Organism: Malus domestica
Source: MapMan bin assignment (PLAZA 5.0)

Component TRS120/VAN4 (1):
MD15G1131100

Component TRS130/CLUB (2):
MD03G1222200, MD11G1239600

Component TRAPPC2L (2):
MD10G1126300, MD05G1123300

Component TRAPPC13 (2):
MD05G1316100, MD10G1296600

Component TRIPP (2):
MD13G1079000, MD16G1078700

MapMan bin: Vesicle trafficking > post-Golgi trafficking > vesicle tethering > TRAPP-II complex-specific components
Identifier: 22.3.4.6
Parent bin: Vesicle trafficking > post-Golgi trafficking > vesicle tethering
Child terms with annotated genes: Vesicle trafficking > post-Golgi trafficking > vesicle tethering > TRAPP-II complex-specific components > component TRS120/VAN4 (1); Vesicle trafficking > post-Golgi trafficking > vesicle tethering > TRAPP-II complex-specific components > component TRS130/CLUB (2); Vesicle trafficking > post-Golgi trafficking > vesicle tethering > TRAPP-II complex-specific components > component TRAPPC2L (2); Vesicle trafficking > post-Golgi trafficking > vesicle tethering > TRAPP-II complex-specific components > component TRAPPC13 (2); Vesicle trafficking > post-Golgi trafficking > vesicle tethering > TRAPP-II complex-specific components > plant-specific component TRIPP (2)
